Pathway: Phosphotransferase system (PTS) - Microbulbifer agarilyticus
KEGG pathway maga02060
Organism: Microbulbifer agarilyticus (Prokaryotes > Bacteria > other Gammaproteobacteria > Microbulbifer)
Genes are placed on KEGG's reference pathway by orthology. The organism may not use every step.
Only part of this genome's gene assignments is listed here.
Class: Environmental Information Processing > Membrane transport

The phosphoenolpyruvate (PEP)-dependent phosphotransferase system (PTS) is a major mechanism used by bacteria for uptake of carbohydrates, particularly hexoses, hexitols, and disaccharides, where the source of energy is from PEP. The PTS consists of two general components, enzyme I (EI) and histidine phosphocarrier protein (HPr), and of membrane-bound sugar specific permeases (enzymes II). Each enzyme II (EII) complex consists of one or two hydrophobic integral membrane domains (domains C and D) and two hydrophilic domains (domains A and B). EII complexes may exist as distinct proteins or as a single multidomain protein. The PTS catalyzes the uptake of carbohydrates and their conversion into their respective phosphoesters during transport. There are four successive phosphoryl transfers in the PTS. Initial autophosphorylation of EI, using PEP as a substrate, is followed by transfer of the phosphoryl group from EI to HPr. EIIA catalyzes the self-phosphoryl transfer from HPr after which the phosphoryl group is transferred to histidine or cysteine residues of EIIB. The sugar is transported through the membrane-bound EIIC and is phosphorylated by the appropriate sugar-specific EIIB.

Genes
- Mag101_02415: phosphoenolpyruvate--protein phosphotransferase [K08484; EC 2.7.3.9]
